Polypeptide chain elongation in Pandoraea aquatica

Class: Protein biosynthesis. Proteins placed by automatic annotation (unreviewed entries).

Other members. Genes: efp (PAQ31011_02548, A0A5E4VBU5)
